EMBL GEMs Sulfuricurvum kujiense DSM 16994: Energy Metabolism
Organism: Sulfuricurvum kujiense DSM 16994
5 reactions and 2 genes.
The model file names no subsystems; reactions are grouped by the subsystem or pathway that their identifiers have in BiGG, VMH, KEGG or MetaCyc, so a group may be only a fragment of its pathway.

reaction | equation | compartment | EC | gene rule | PMID
Quinon:iron(III) oxidoreductase | 2 Fe3+ [extracellular space] + Ubiquinol [cytosol] → 2 Fe2+ [extracellular space] + 2 H+ [extracellular space] + Ubiquinone [cytosol] | several | - | - | -
NADH dehydrogenase | 3 H+ [cytosol] + NADH [cytosol] + Ubiquinone [cytosol] → NAD+ [cytosol] + 2 H+ [extracellular space] + Ubiquinol [cytosol] | several | - | WP_013461145.1 | -
Cytochrome-c oxidase (2 protons translocated) periplasm | 4 H+ [cytosol] + 0.5 O2 [cytosol] + 2 Ferrocytochrome C [cytosol] → H2O [cytosol] + 2 H+ [periplasm] + 2 Ferricytochrome c [cytosol] | several | 1.9.3.1 | - | -
Cytochrome b Cytochrome c electron transfer | Ferrocytochrome c C42H53FeN8O6S2 + Ferricytochrome c ⇌ Ferricytochrome b + Ferrocytochrome C | cytosol | - | WP_013459084.1 | -
Cytochrome b Menaquinone oxidoreductase | Menaquinol 8 [cytosol] + 2 Ferricytochrome b [cytosol] → Menaquinone 8 [cytosol] + 2 H+ [periplasm] + 2 Ferrocytochrome c C42H53FeN8O6S2 [cytosol] | several | - | - | -